Organism: Candidatus Accumulibacter cognatus. Proteins placed by automatic annotation (unreviewed entries).

Sub-pathway: pyridoxal 5'-phosphate from pyridoxine 5'-phosphate
Step 1 of 1: pyridoxal 5'-phosphate synthase (EC 1.4.3.5). Genes: pdxH (AW06_000557, A0A080MB35)
  pyridoxine 5'-phosphate + O2 = pyridoxal 5'-phosphate + H2O2 [RHEA:15149]
  pyridoxamine 5'-phosphate + O2 + H2O = pyridoxal 5'-phosphate + H2O2 + NH4(+) [RHEA:15817]

Pathway: pyridoxal 5'-phosphate salvage (cofactor metabolism) in Candidatus Accumulibacter cognatus.
